Tetrahydrofolate biosynthesis in Vitreimonas silvestris

Class: Cofactor biosynthesis. Proteins placed by automatic annotation (unreviewed entries).

Sub-pathway: 7,8-dihydrofolate from 2-amino-4-hydroxy-6-hydroxymethyl-7,8-dihydropteridine diphosphate and 4-aminobenzoate
Step 1 of 2: dihydropteroate synthase (EC 2.5.1.15). Genes: folP (DSM104635_01128, A0A6I6MHG8)
  (7,8-dihydropterin-6-yl)methyl diphosphate + 4-aminobenzoate = 7,8-dihydropteroate + diphosphate [RHEA:19949]
Step 2 of 2: tetrahydrofolate synthase (EC 6.3.2.17); dihydrofolate synthase (EC 6.3.2.12). Genes: fgs_2 (DSM104635_03511, A0A6I6MMW0)
  (6S)-5,6,7,8-tetrahydrofolyl-(gamma-L-Glu)(n) + L-glutamate + ATP = (6S)-5,6,7,8-tetrahydrofolyl-(gamma-L-Glu)(n+1) + ADP + phosphate + H(+) [RHEA:10580]
  7,8-dihydropteroate + L-glutamate + ATP = 7,8-dihydrofolate + ADP + phosphate + H(+) [RHEA:23584]
  10-formyltetrahydrofolyl-(gamma-L-Glu)(n) + L-glutamate + ATP = 10-formyltetrahydrofolyl-(gamma-L-Glu)(n+1) + ADP + phosphate + H(+) [RHEA:51904]
  (6R)-5,10-methylenetetrahydrofolyl-(gamma-L-Glu)(n) + L-glutamate + ATP = (6R)-5,10-methylenetetrahydrofolyl-(gamma-L-Glu)(n+1) + ADP + phosphate + H(+) [RHEA:51912]

Sub-pathway: 5,6,7,8-tetrahydrofolate from 7,8-dihydrofolate
Step 1 of 1: dihydrofolate reductase (EC 1.5.1.3). Genes: folA_2 (DSM104635_02775, A0A6I6MKY8)
  (6S)-5,6,7,8-tetrahydrofolate + NADP(+) = 7,8-dihydrofolate + NADPH + H(+) [RHEA:15009]

Not placed at a step:
Other members. Genes: folK (DSM104635_02173, A0A6I6MRR1)
